Organism: Brugia pahangi. Proteins placed by automatic annotation (unreviewed entries).

Other members. Genes: BPAG_LOCUS1595 (A0A0N4T0G8)

Pathway: fatty acid metabolism (lipid metabolism) in Brugia pahangi.
